Target: AGO1
Organism: Homo sapiens
Evidence: text mining, prediction, high-throughput screens or automatic expansion of pathway diagrams; not curated as such by hand
Identifier: Q9UL18
Protein name: Protein argonaute-1

Text-mined or predicted regulation:
- AKT3 (RAC-gamma serine/threonine-protein kinase) acts on AGO1 [REACH, Sparser; PMID 28683311]
- DNMT1 (DNA (cytosine-5)-methyltransferase 1) induces transcription of AGO1 [ExTRI; PMID 19304753]
- E2F4 (Transcription factor E2F4) regulates transcription of AGO1 [PAZAR, DoRothEA confidence D; PMID 21247883]
- ESR1 (Estrogen receptor) induces transcription of AGO1 [ExTRI; PMID 18787018]
- MYC (Myc proto-oncogene protein) induces transcription of AGO1 [ExTRI; PMID 19269368]
- Transcription factors without a cited paper, each regulates transcription of AGO1: CEBPA, E2F1, EGR1, ETS1, FOXP1, SPI1 [PAZAR, DoRothEA confidence D]; CTCF [ARACNe-GTEx, ENCODE-proximal, PAZAR, DoRothEA confidence D]; FOS [JASPAR, PAZAR, DoRothEA confidence C]; ZNF766 [ReMap, DoRothEA confidence D]
- Phosphorylation at Ser385 by AKT3 [REACH, Sparser; PMID 28683311]